A KEGG organism pathway
Organism: Gibbsiella quercinecans (Prokaryotes > Bacteria > Enterobacteria > Gibbsiella)
The steps and any description are KEGG's general ones. This genome's genes are matched to them by orthology.

[Reactions]
* Digalactosylceramide => Galactosylceramide. Digalactosylceramide + H2O <=> Galactosylceramide + D-Galactose (R04019, EC 3.2.1.22). Catalysed by alpha-galactosidase: AWC35_11255.
* Glucosylceramide => N-Acylsphingosine. Glucosylceramide + H2O <=> D-Glucose + N-Acylsphingosine (R01498, EC 3.2.1.45). Catalysed by glucosylceramidase: AWC35_19250.
* Lactosylceramide => Glucosylceramide. Lactosylceramide + H2O <=> Glucosylceramide + D-Galactose (R03355, EC 3.2.1.23). Catalysed by beta-galactosidase: lacZ (AWC35_01500).
* Gangliotriaosylceramide-II3 sulfate => Lactosylceramide sulfate. Gangliotriaosylceramide-II3 sulfate + H2O <=> Lactosylceramide sulfate + N-Acetyl-D-galactosamine (R12963, EC 3.2.1.52). Catalysed by hexosaminidase: AWC35_05540.
* Globoside => alpha-D-Galactosyl-(1->4)-beta-D-galactosyl-(1->4)-beta-D-glucosyl-(1<->1)-ceramide. alpha-D-Galactosyl-(1->4)-beta-D-galactosyl-(1->4)-beta-D-glucosyl-(1<->1)-ceramide + N-Acetyl-D-galactosamine <=> Globoside + H2O (R04184, EC 3.2.1.52). Catalysed by hexosaminidase: AWC35_05540.
* alpha-D-Galactosyl-(1->4)-beta-D-galactosyl-(1->4)-beta-D-glucosyl-(1<->1)-ceramide => Lactosylceramide. alpha-D-Galactosyl-(1->4)-beta-D-galactosyl-(1->4)-beta-D-glucosyl-(1<->1)-ceramide + H2O <=> D-Galactose + Lactosylceramide (R03618, EC 3.2.1.22). Catalysed by alpha-galactosidase: AWC35_11255.
* N-Acetyl-D-galactosaminyl-(N-acetylneuraminyl)-D-galactosyl-D-glucosylceramide => GM3. N-Acetyl-D-galactosaminyl-(N-acetylneuraminyl)-D-galactosyl-D-glucosylceramide + H2O <=> GM3 + N-Acetyl-D-galactosamine (R04586, EC 3.2.1.52). Catalysed by hexosaminidase: AWC35_05540.
* GA2 => Lactosylceramide. GA2 + H2O <=> Lactosylceramide + N-Acetyl-D-galactosamine (R03492, EC 3.2.1.52). Catalysed by hexosaminidase: AWC35_05540.
* D-Glucosylsphingosine => Sphingosine. D-Glucosylsphingosine + H2O <=> D-Glucose + Sphingosine (R13178, EC 3.2.1.45). Catalysed by glucosylceramidase: AWC35_19250.

This pathway is Sphingolipid metabolism - Gibbsiella quercinecans.
KEGG pathway gqu00600
Class: Metabolism > Lipid metabolism
